ceramide degradation

Organism: Ricinus communis
Source: CastorbeanCyc enzyme list, placed on PMN pathways by enzyme name (computationally predicted pathway/genome database)

Identifier: PWY-6483
Pathway class: Fatty Acid and Lipid Degradation
Evidence in the reference record: computational

Summary (from the reference record of this pathway):
General Background Sphingolipids are ubiquitous cell components present in eukaryotes and bacteria. A sphingolipid molecule is typically composed of a long-chain base (LCB, also known as sphingoid base), an amide linked fatty acyl chain, and a polar head. Ceramides (without a polar head group), glycosylceramides, and glycosylinositolphosphoceramides (GIPCs) are the predominant plant sphingolipids. Sphingomyelin, with phosphocholine as the polar head group, is the major sphingolipid in animals. Yeast contains predominantly inositolphosphoceramides (reviewed in [PMID 20028469]. Some physiological roles of sphingolipids have been determined. Ceramides have been well known as inducers of programmed cell death in animal cells, and the same role was evidenced in plants (reviewed in [PMID 20028469]). In plants, GIPCs are involved in maintaining Golgi and ER integrity, in symbiosis, and function as GPI anchors for proteins (reviewed in [PMID 20028469]). Glycosylsphingolipids play roles in increasing plasma membrane stability, reducing ion permeability and pathogenesis. They were also implicated in chilling and freezing tolerance, as well as drought tolerance in plants (reviewed in [PMID 20028469]). Free LCBs (sphingoids) and phosphorylated LCBs (LCB-Ps, sphingoid 1-phosphates) were implicated as mediators of cellular responses. Like ceramides, LCBs were shown to promote programmed cell death in mammalian and plant cells. LCB-Ps were shown to be signaling intermediates in various cellular responses such as proliferation, differentiation, and cytoskeleton organization (reviewed in [PMID 20028469]). About This Pathway Ceramides are degraded by ceramidases. Ceramidases hydrolyze the N-acyl linkage between the long chain bases and the fatty acyl moieties. Ceramidases have been well characterized from human, yeast and a number of other organisms. The only characterized plant ceramidase is a rice ceramidase which however did not act with any of the predominant plant ceramides in vitro [PMID 18547394]. Expressing the rice ceramidase in a yeast mutant increased the yeast endogenous phytoceramide level, which indicated a reverse ceramidase activity of the rice enzyme. The in planta role of this plant ceramidase is unclear. Free long chain bases liberated from ceramides are further degraded into corresponding aldehydes and a phosphorylethanolamine via the intermediate long chain base 1-phosphates.

Steps:
1. a ceramide + H2O => a sphingoid base + a fatty acid (EC 3.5.1.23; RXN-11375)
   no enzyme is linked to this step in the database
2. a sphingoid base + ATP => a sphingoid 1-phosphate + ADP + H+ (EC 2.7.1.91; RXN-11376)
   enzyme: sphingoid base kinase, encoded by 29933.T000037, 30128.T000204, 30131.T000449
3. a sphingoid 1-phosphate => O-phosphoethanolamine + an aldehyde (RXN-11377)
   no enzyme is linked to this step in the database

Genes (3): 29933.T000037, 30128.T000204, 30131.T000449
